# Glycerolipid metabolism - Candidatus Bipolaricaulis anaerobius
KEGG pathway bana00561
Organism: Candidatus Bipolaricaulis anaerobius (Prokaryotes > Bacteria > Bacteria incertae sedis > Bipolaricaulis)
Genes are placed on KEGG's reference pathway by orthology. The organism may not use every step.
Class: Metabolism > Lipid metabolism

## Reactions
  1-Acyl-sn-glycerol 3-phosphate => Phosphatidate. Phosphatidate + CoA <=> 1-Acyl-sn-glycerol 3-phosphate + Acyl-CoA (R02241, EC 2.3.1.51). Catalysed by 1-acyl-sn-glycerol-3-phosphate acyltransferase: plsC (BARAN1_0596), BARAN1_0756.
  1-Acylglycerol => Glycerol. 1-Acylglycerol + H2O <=> Glycerol + Fatty acid (R01351, EC 3.1.1.23). Catalysed by acylglycerol lipase: BARAN1_0460.
  Glycerol => sn-Glycerol 3-phosphate. ATP + Glycerol <=> ADP + sn-Glycerol 3-phosphate (R00847, EC 2.7.1.30). Catalysed by glycerol kinase: glpK (BARAN1_1318).
  Acyl phosphate + sn-Glycerol 3-phosphate => 1-Acyl-sn-glycerol 3-phosphate. Acyl phosphate + sn-Glycerol 3-phosphate <=> 1-Acyl-sn-glycerol 3-phosphate + Orthophosphate (R12241, EC 2.3.1.275). Catalysed by acyl phosphate:glycerol-3-phosphate acyltransferase: plsY (BARAN1_1254), plsY (BARAN1_0429), plsY (BARAN1_0933).
  1,2-Diacyl-sn-glycerol => 1,2-Diacyl-3-alpha-D-glucosyl-sn-glycerol. UDP-glucose + 1,2-Diacyl-sn-glycerol <=> UDP + 1,2-Diacyl-3-alpha-D-glucosyl-sn-glycerol (R10850, EC 2.4.1.337). Catalysed by 1,2-diacylglycerol 3-alpha-glucosyltransferase: BARAN1_0755.
  Acyl-[acyl-carrier protein] => Acyl phosphate. Acyl-[acyl-carrier protein] + Orthophosphate <=> Acyl phosphate + Acyl-carrier protein (R12240, EC 2.3.1.274). Catalysed by phosphate acyltransferase: plsX (BARAN1_0402).
